A KEGG organism pathway
Organism: Solanum tuberosum (potato) (Eukaryotes > Plants > Eudicots > Nightshade family)
Derived from the reference map by orthology, which does not show that the pathway is active here.

[Reactions]
- 1D-myo-Inositol 3-phosphate => myo-Inositol. 1D-myo-Inositol 3-phosphate + H2O <=> myo-Inositol + Orthophosphate (R01187, EC 3.1.3.25). Catalysed by myo-inositol-1(or 4)-monophosphatase: 102602013; inositol-phosphate phosphatase / L-galactose 1-phosphate phosphatase: 102601018, 102594242, 102601710; inositol-phosphate phosphatase / L-galactose 1-phosphate phosphatase / histidinol-phosphatase: 102589172, 107060700.
- myo-Inositol + CDP-diacylglycerol => 1-Phosphatidyl-D-myo-inositol. CDP-diacylglycerol + myo-Inositol <=> CMP + 1-Phosphatidyl-D-myo-inositol (R01802, EC 2.7.8.11). Catalysed by CDP-diacylglycerol--inositol 3-phosphatidyltransferase: 102577577.
- 1-Phosphatidyl-D-myo-inositol => 1,2-Diacyl-sn-glycerol + Inositol 1-phosphate. 1-Phosphatidyl-D-myo-inositol + H2O <=> Inositol 1-phosphate + 1,2-Diacyl-sn-glycerol (R03332, EC 3.1.4.11). Catalysed by phosphatidylinositol phospholipase C, delta: 102590316, plc3 (102588383), plc2 (102602093), 102596402, PLC1 (102583742), 102603424.
- Inositol 1-phosphate => myo-Inositol. Inositol 1-phosphate + H2O <=> myo-Inositol + Orthophosphate (R01185, EC 3.1.3.25). Catalysed by myo-inositol-1(or 4)-monophosphatase: 102602013; inositol-phosphate phosphatase / L-galactose 1-phosphate phosphatase: 102601018, 102594242, 102601710; inositol-phosphate phosphatase / L-galactose 1-phosphate phosphatase / histidinol-phosphatase: 102589172, 107060700.
- 1,2-Diacyl-sn-glycerol => Phosphatidate. ATP + 1,2-Diacyl-sn-glycerol <=> ADP + Phosphatidate (R02240, EC 2.7.1.107). Catalysed by diacylglycerol kinase (ATP): 102603370, 102603545, 102598468, 102583818, 102589803, 102590752, 102588823, 102594332.
- Phosphatidate => CDP-diacylglycerol. CTP + Phosphatidate <=> Diphosphate + CDP-diacylglycerol (R01799, EC 2.7.7.41). Catalysed by phosphatidate cytidylyltransferase: CDS1 (102597765), 102578208, 102599688.
- 1-Phosphatidyl-D-myo-inositol => 1-Phosphatidyl-1D-myo-inositol 4-phosphate. ATP + 1-Phosphatidyl-D-myo-inositol <=> ADP + 1-Phosphatidyl-1D-myo-inositol 4-phosphate (R03361, EC 2.7.1.67). Catalysed by phosphatidylinositol 4-kinase A: 102594185; phosphatidylinositol 4-kinase B: PI4KI (102577605).
- 1-Phosphatidyl-1D-myo-inositol 4-phosphate => 1-Phosphatidyl-D-myo-inositol 4,5-bisphosphate. ATP + 1-Phosphatidyl-1D-myo-inositol 4-phosphate <=> ADP + 1-Phosphatidyl-D-myo-inositol 4,5-bisphosphate (R03469, EC 2.7.1.68). Catalysed by 1-phosphatidylinositol-4-phosphate 5-kinase: 102578988, 102584859, 102598119, 102595995, 102585168, 102592471, 102585270, 102578544.
- 1-Phosphatidyl-D-myo-inositol 4,5-bisphosphate => D-myo-Inositol 1,4,5-trisphosphate + 1,2-Diacyl-sn-glycerol. 1-Phosphatidyl-D-myo-inositol 4,5-bisphosphate + H2O <=> D-myo-Inositol 1,4,5-trisphosphate + 1,2-Diacyl-sn-glycerol (R03435, EC 3.1.4.11). Catalysed by phosphatidylinositol phospholipase C, delta: 102590316, plc3, plc2, 102596402, PLC1, 102603424.
- 1D-myo-Inositol 1,4-bisphosphate => myo-Inositol 4-phosphate. 1D-myo-Inositol 1,3,4-trisphosphate + H2O <=> D-myo-Inositol 3,4-bisphosphate + Orthophosphate (R03427, EC 3.1.3.57). Catalysed by 3'(2'), 5'-bisphosphate nucleotidase / inositol polyphosphate 1-phosphatase: 102601366.
- myo-Inositol 4-phosphate => myo-Inositol. myo-Inositol 4-phosphate + H2O <=> myo-Inositol + Orthophosphate (R01186, EC 3.1.3.25). Catalysed by myo-inositol-1(or 4)-monophosphatase: 102602013; inositol-phosphate phosphatase / L-galactose 1-phosphate phosphatase: 102601018, 102594242, 102601710; inositol-phosphate phosphatase / L-galactose 1-phosphate phosphatase / histidinol-phosphatase: 102589172, 107060700.
- 1D-myo-Inositol 1,3,4-trisphosphate => D-myo-Inositol 3,4-bisphosphate. 1D-myo-Inositol 1,4-bisphosphate + H2O <=> myo-Inositol 4-phosphate + Orthophosphate (R03393, EC 3.1.3.57). Catalysed by 3'(2'), 5'-bisphosphate nucleotidase / inositol polyphosphate 1-phosphatase: 102601366.
- 1D-myo-Inositol 1,3,4-trisphosphate => 1D-myo-Inositol 1,3,4,6-tetrakisphosphate. ATP + 1D-myo-Inositol 1,3,4-trisphosphate <=> ADP + 1D-myo-Inositol 1,3,4,6-tetrakisphosphate (R03429, EC 2.7.1.159). Catalysed by inositol-1,3,4-trisphosphate 5/6-kinase / inositol-tetrakisphosphate 1-kinase: 102584612, 102598871, 102585707, 102593136, 107060680, IPKA (102577926).
- 1D-myo-Inositol 1,3,4,6-tetrakisphosphate => 1D-myo-Inositol 1,3,4,5,6-pentakisphosphate. ATP + 1D-myo-Inositol 1,3,4,6-tetrakisphosphate <=> ADP + 1D-myo-Inositol 1,3,4,5,6-pentakisphosphate (R03478, EC 2.7.1.140). Catalysed by inositol-polyphosphate multikinase: 102599548, IPMK (102577543).
- 1D-myo-Inositol 1,3,4,5,6-pentakisphosphate => Phytic acid. Phytic acid + ADP <=> 1D-myo-Inositol 1,3,4,5,6-pentakisphosphate + ATP (R05202, EC 2.7.1.158). Catalysed by inositol-pentakisphosphate 2-kinase: 102599880.
- Phytic acid => 1-Diphosinositol pentakisphosphate. ATP + Phytic acid <=> ADP + 1-Diphosinositol pentakisphosphate (R05799, EC 2.7.4.24). Catalysed by inositol-hexakisphosphate/diphosphoinositol-pentakisphosphate 1-kinase: 102595799, 102605704.
- 5-PP-InsP5 => 1D-myo-Inositol 1,5-bis(diphosphate) 2,3,4,6-tetrakisphosphate. ATP + 5-PP-InsP5 <=> ADP + 1D-myo-Inositol 1,5-bis(diphosphate) 2,3,4,6-tetrakisphosphate (R08964, EC 2.7.4.24). Catalysed by inositol-hexakisphosphate/diphosphoinositol-pentakisphosphate 1-kinase: 102595799, 102605704.
- 1D-myo-Inositol 1,3,4,5-tetrakisphosphate => 1D-myo-Inositol 1,3,4,5,6-pentakisphosphate. ATP + 1D-myo-Inositol 1,3,4,5-tetrakisphosphate <=> ADP + 1D-myo-Inositol 1,3,4,5,6-pentakisphosphate (R10953, EC 2.7.1.151). Catalysed by inositol-polyphosphate multikinase: 102599548, IPMK.
- D-myo-Inositol 1,4,5-trisphosphate => 1D-myo-Inositol 1,4,5,6-tetrakisphosphate. ATP + D-myo-Inositol 1,4,5-trisphosphate <=> ADP + 1D-myo-Inositol 1,4,5,6-tetrakisphosphate (R05800, EC 2.7.1.151). Catalysed by inositol-polyphosphate multikinase: 102599548, IPMK.
- 1D-myo-Inositol 1,4,5,6-tetrakisphosphate => 1D-myo-Inositol 1,3,4,5,6-pentakisphosphate. ATP + 1D-myo-Inositol 1,4,5,6-tetrakisphosphate <=> ADP + 1D-myo-Inositol 1,3,4,5,6-pentakisphosphate (R05801, EC 2.7.1.151). Catalysed by inositol-polyphosphate multikinase: 102599548, IPMK.
- 1-Phosphatidyl-1D-myo-inositol 3-phosphate => 1-Phosphatidyl-D-myo-inositol. 1-Phosphatidyl-1D-myo-inositol 3-phosphate + H2O <=> 1-Phosphatidyl-D-myo-inositol + Orthophosphate (R03363, EC 3.1.3.67). Catalysed by phosphatidylinositol-3,4,5-trisphosphate 3-phosphatase and dual-specificity protein phosphatase PTEN: 102604410, 102581182, 102605570.
- 1-Phosphatidyl-D-myo-inositol => 1-Phosphatidyl-1D-myo-inositol 3-phosphate. ATP + 1-Phosphatidyl-D-myo-inositol <=> ADP + 1-Phosphatidyl-1D-myo-inositol 3-phosphate (R03362, EC 2.7.1.137). Catalysed by phosphatidylinositol 3-kinase: 102588478.
- 1-Phosphatidyl-1D-myo-inositol 3-phosphate => 1-Phosphatidyl-1D-myo-inositol 3,5-bisphosphate. ATP + 1-Phosphatidyl-1D-myo-inositol 3-phosphate <=> ADP + 1-Phosphatidyl-1D-myo-inositol 3,5-bisphosphate (R05802, EC 2.7.1.150). Catalysed by 1-phosphatidylinositol-3-phosphate 5-kinase: 102579931, 102588439, 102589738, 102598631, 102599943, 102587453, 102580462.
- 1-Phosphatidyl-1D-myo-inositol 3,5-bisphosphate => 1-Phosphatidyl-1D-myo-inositol 5-phosphate. 1-Phosphatidyl-1D-myo-inositol 3,5-bisphosphate + H2O <=> 1-Phosphatidyl-1D-myo-inositol 5-phosphate + Orthophosphate (R10928, EC 3.1.3.95). Catalysed by myotubularin-related protein 1/2: 102582140.
- Phosphatidylinositol-3,4,5-trisphosphate => 1-Phosphatidyl-D-myo-inositol 4,5-bisphosphate. Phosphatidylinositol-3,4,5-trisphosphate + H2O <=> 1-Phosphatidyl-D-myo-inositol 4,5-bisphosphate + Orthophosphate (R04513, EC 3.1.3.67). Catalysed by phosphatidylinositol-3,4,5-trisphosphate 3-phosphatase and dual-specificity protein phosphatase PTEN: 102604410, 102581182, 102605570.
- 1-Phosphatidyl-1D-myo-inositol 4-phosphate => 1,2-Diacyl-sn-glycerol + 1D-myo-Inositol 1,4-bisphosphate. 1-Phosphatidyl-1D-myo-inositol 4-phosphate + H2O <=> 1D-myo-Inositol 1,4-bisphosphate + 1,2-Diacyl-sn-glycerol (R10952, EC 3.1.4.11). Catalysed by phosphatidylinositol phospholipase C, delta: 102590316, plc3, plc2, 102596402, PLC1, 102603424.
- 1-Phosphatidyl-1D-myo-inositol 4-phosphate => 1-Phosphatidyl-D-myo-inositol. 1-Phosphatidyl-1D-myo-inositol 4-phosphate + H2O <=> 1-Phosphatidyl-D-myo-inositol + Orthophosphate (R11680, EC 3.1.3.-). Catalysed by phosphatidylinositol 4-phosphatase: 102593300, 102591957, 102581090.
- 1-Phosphatidyl-D-myo-inositol => 1-Phosphatidyl-1D-myo-inositol 5-phosphate. ATP + 1-Phosphatidyl-D-myo-inositol <=> ADP + 1-Phosphatidyl-1D-myo-inositol 5-phosphate (R10951, EC 2.7.1.150). Catalysed by 1-phosphatidylinositol-3-phosphate 5-kinase: 102579931, 102588439, 102589738, 102598631, 102599943, 102587453, 102580462.

[Other genes on the map]
- PCM8 (102577873): putative calmodulin-like protein [K02183]
- CaM-1 (102577507): calmodulin [K02183]
- 102594384: calmodulin-like [K02183]
- 102592805: calmodulin-2/4-like [K02183]
- 102593468: calmodulin [K02183]
- calmodulin (102601941): calmodulin-2/4-like [K02183]
- 102602946: calmodulin-2/4-like [K02183]
- 102597429: calmodulin-5/6/7/8-like [K02183]
- 102599353: calmodulin [K02183]
- 102602408: probable calcium-binding protein CML30 [K02183]
- 107059253: probable calcium-binding protein CML45 [K02183]
- 102581338: probable calcium-binding protein CML45 [K02183]
- 102579473: calmodulin-7 [K02183]

This pathway is Phosphatidylinositol signaling system - Solanum tuberosum (potato).
KEGG pathway sot04070
Class: Environmental Information Processing > Signal transduction
